# Glyoxylate and dicarboxylate metabolism - Pseudoalteromonas espejiana
KEGG pathway pea00630
Organism: Pseudoalteromonas espejiana (Prokaryotes > Bacteria > other Gammaproteobacteria > Pseudoalteromonas)
Derived from the reference map by orthology, which does not show that the pathway is active here.
Class: Metabolism > Carbohydrate metabolism

Glyoxylate cycle (module M00012, complete in this genome)
(1) Acetyl-CoA + Oxaloacetate <=> Citrate. Citrate + CoA <=> Acetyl-CoA + H2O + Oxaloacetate (R00351, EC 2.3.3.1, 2.3.3.5). Catalysed by citrate synthase: gltA (PESP_a2068); 2-methylcitrate synthase: prpC (PESP_a1599).
(2) Citrate <=> cis-Aconitate. Citrate <=> cis-Aconitate + H2O (R01325, EC 4.2.1.3). Catalysed by aconitate hydratase 2 / 2-methylisocitrate dehydratase: acnB (PESP_a0233); aconitate hydratase A / 2-methylisocitrate dehydratase: acnA (PESP_a0201).
(3) cis-Aconitate <=> Isocitrate. Isocitrate <=> cis-Aconitate + H2O (R01900, EC 4.2.1.3). Catalysed by aconitate hydratase 2 / 2-methylisocitrate dehydratase: acnB; aconitate hydratase A / 2-methylisocitrate dehydratase: acnA.
(4) Isocitrate => Glyoxylate. Isocitrate <=> Succinate + Glyoxylate (R00479, EC 4.1.3.1). Catalysed by isocitrate/methylisocitrate lyase: aceA (PESP_b0177).
(5) Acetyl-CoA + Glyoxylate <=> (S)-Malate. (S)-Malate + CoA <=> Acetyl-CoA + H2O + Glyoxylate (R00472, EC 2.3.3.9). Catalysed by malate synthase: aceB (PESP_b0175).
(6) (S)-Malate <=> Oxaloacetate. (S)-Malate + NAD+ <=> Oxaloacetate + NADH + H+ (R00342, EC 1.1.1.37). Catalysed by malate dehydrogenase: mdh (PESP_a3389).

Further reactions
* Acetyl-CoA => Acetoacetyl-CoA. 2 Acetyl-CoA <=> CoA + Acetoacetyl-CoA (R00238, EC 2.3.1.9). Catalysed by acetyl-CoA C-acetyltransferase: atoB (PESP_a1873), atoB (PESP_a1888).
* 2-Phosphoglycolate => Glycolate. 2-Phosphoglycolate + H2O <=> Glycolate + Orthophosphate (R01334, EC 3.1.3.18). Catalysed by phosphoglycolate phosphatase: gph (PESP_a0383).
* Hydrogen peroxide => Oxygen. 2 Hydrogen peroxide <=> Oxygen + 2 H2O (R00009, EC 1.11.1.6). Catalysed by catalase: katE (PESP_a3211), katE (PESP_b0396).
* Glycine => L-Serine. 5,10-Methylenetetrahydrofolate + Glycine + H2O <=> Tetrahydrofolate + L-Serine (R00945, EC 2.1.2.1). Catalysed by glycine hydroxymethyltransferase: glyA (PESP_a0873).
* Hydroxypyruvate => D-Glycerate. D-Glycerate + NAD+ <=> Hydroxypyruvate + NADH + H+ (R01388, EC 1.1.1.29, 1.1.1.81). Catalysed by glycerate dehydrogenase: hprA (PESP_a0612); glyoxylate/hydroxypyruvate reductase: ghrA (PESP_a2751).
* Hydroxypyruvate => D-Glycerate. D-Glycerate + NADP+ <=> Hydroxypyruvate + NADPH + H+ (R01392, EC 1.1.1.79, 1.1.1.81). Catalysed by glyoxylate/hydroxypyruvate reductase: ghrA.
* D-Glycerate => 3-Phospho-D-glycerate. ATP + D-Glycerate <=> ADP + 3-Phospho-D-glycerate (R01514, EC 2.7.1.31). Catalysed by D-glycerate 3-kinase: PESP_b0659.
* Glycine => Ammonia. Glycine + Tetrahydrofolate + NAD+ <=> 5,10-Methylenetetrahydrofolate + Ammonia + CO2 + NADH + H+ (R01221, EC 1.4.1.27). Catalysed by glycine cleavage system P protein (glycine dehydrogenase): gcvP (PESP_a3243); dihydrolipoyl dehydrogenase: pdhD (PESP_a2918), pdhD (PESP_a3397); glycine cleavage system T protein (aminomethyltransferase): gcvT (PESP_a3246); glycine cleavage system H protein: gcvH (PESP_a3244).
* Glycolate <=> Glyoxylate. Glycolate + NADP+ <=> Glyoxylate + NADPH + H+ (R00465, EC 1.1.1.79). Catalysed by glyoxylate/hydroxypyruvate reductase: ghrA.
* Glycolate <=> Glyoxylate. Glycolate + NAD+ <=> Glyoxylate + NADH + H+ (R00717, EC 1.1.1.29). Catalysed by glycerate dehydrogenase: hprA.
* L-Glutamate => L-Glutamine. ATP + L-Glutamate + Ammonia <=> ADP + Orthophosphate + L-Glutamine (R00253, EC 6.3.1.2). Catalysed by glutamine synthetase: glnA (PESP_a0210).
* Acetate => Acetyl-CoA. ATP + Acetate + CoA <=> AMP + Diphosphate + Acetyl-CoA (R00235, EC 6.2.1.1). Catalysed by acetyl-CoA synthetase: acs (PESP_a2995).
* 4-Hydroxy-2-oxoglutarate <=> Pyruvate + Glyoxylate (R00470, EC 4.1.3.42). Catalysed by 2-dehydro-3-deoxyphosphogluconate aldolase / (4S)-4-hydroxy-2-oxoglutarate aldolase: eda (PESP_a1635), eda (PESP_a1695), eda (PESP_a2545).
* N-Formylderivatives => Formate. 10-Formyltetrahydrofolate + H2O <=> Formate + Tetrahydrofolate (R00944, EC 3.5.1.10). Catalysed by formyltetrahydrofolate deformylase: purU (PESP_a2991).

Compounds on the reference map, across all species
Oxygen; CO2; Ammonia; Pyruvate; Acetyl-CoA; L-Glutamate; 2-Oxoglutarate; Hydrogen peroxide; Acetate; Oxaloacetate; Glycine; Succinate; Glyoxylate; Formate; L-Glutamine; L-Serine; Succinyl-CoA; Propanoyl-CoA; Glycerone phosphate; Butanoyl-CoA; (S)-Malate; Citrate; Glycolate; Hydroxypyruvate; 3-Phospho-D-glycerate; Oxalate; D-Glycerate; Glycolaldehyde; Isocitrate; Oxalyl-CoA; Acetoacetyl-CoA; cis-Aconitate; meso-Tartaric acid; 2-Phospho-D-glycerate; (S)-Methylmalonyl-CoA; Formyl-CoA; Crotonoyl-CoA; Pentanoyl-CoA; (R,R)-Tartaric acid; Dihydroxyfumarate; 2-Phosphoglycolate; 4-Hydroxy-2-oxoglutarate; 2-Hydroxy-3-oxopropanoate; D-Ribulose 1,5-bisphosphate; (R)-Methylmalonyl-CoA; Ethylene glycol; Mesaconate; 3-Ethylmalate; 3-Oxalomalate; 3-Propylmalate; Formyl phosphate; 2-Hydroxy-3-oxoadipate; 2-Hydroxy-3-oxosuccinate; trans-2,3-Epoxysuccinate; (R)-3-Hydroxybutanoyl-CoA; L-threo-3-Methylaspartate; L-Malyl-CoA; L-erythro-3-Methylmalyl-CoA; 2-Methylfumaryl-CoA; N-Formylderivatives; (2S)-Ethylmalonyl-CoA; (2S)-Methylsuccinyl-CoA; (2R)-Ethylmalonyl-CoA; D-Ribulose 1-phosphate

Modules complete in this genome
* Glyoxylate cycle (M00012)
* Glycine cleavage system (M00621)

Related pathways
* Glycolysis / Gluconeogenesis; Citrate cycle (TCA cycle); Pentose phosphate pathway; Ascorbate and aldarate metabolism; Fatty acid degradation; Purine metabolism; Alanine, aspartate and glutamate metabolism; Glycine, serine and threonine metabolism; Pyruvate metabolism; Carbon fixation by Calvin cycle; Vitamin B6 metabolism; Nitrogen metabolism
